# Predicted complex BTNL9-EPG5-TBC1D8B
Organism: Homo sapiens
Complex Portal accession: CPX-16999

Components:
TBC1D8B (TBC1 domain family member 8B, UniProt Q0IIM8)
BTNL9 (Butyrophilin-like protein 9, UniProt Q6UXG8)
EPG5 (Ectopic P granules protein 5 homolog, UniProt Q9HCE0)

hu.MAP: huMAP3_02479.1
Evidence: machine learning method evidence used in automatic assertion (ECO:0008004)